A KEGG organism pathway
Organism: Candidatus Mycobacterium methanotrophicum (Prokaryotes > Bacteria > Actinomycetota > Mycobacterium)
Derived from the reference map by orthology, which does not show that the pathway is active here.
Only part of this genome's gene assignments is listed here.

Reaction sequence 1:
1) Acetyl-[acyl-carrier protein] + Malonyl-[acyl-carrier protein] => Acetoacetyl-[acp]. Acetyl-[acyl-carrier protein] + Malonyl-[acyl-carrier protein] <=> Acetoacetyl-[acp] + CO2 + Acyl-carrier protein (R04355, EC 2.3.1.-). Catalysed by fatty acid synthase, bacteria type: M5I08_10805.
2) Acetoacetyl-[acp] <=> (3R)-3-Hydroxybutanoyl-[acyl-carrier protein]. (3R)-3-Hydroxybutanoyl-[acyl-carrier protein] + NADP+ <=> Acetoacetyl-[acp] + NADPH + H+ (R04533, EC 2.3.1.-). Catalysed by fatty acid synthase, bacteria type: M5I08_10805.
3) (3R)-3-Hydroxybutanoyl-[acyl-carrier protein] <=> But-2-enoyl-[acyl-carrier protein]. (3R)-3-Hydroxybutanoyl-[acyl-carrier protein] <=> But-2-enoyl-[acyl-carrier protein] + H2O (R04428, EC 2.3.1.-). Catalysed by fatty acid synthase, bacteria type: M5I08_10805.
4) But-2-enoyl-[acyl-carrier protein] <=> Butyryl-[acp]. Butyryl-[acp] + NAD+ <=> But-2-enoyl-[acyl-carrier protein] + NADH + H+ (R04429, EC 2.3.1.-). Catalysed by fatty acid synthase, bacteria type: M5I08_10805.
5) Butyryl-[acp] + Malonyl-[acyl-carrier protein] => 3-Oxohexanoyl-[acp]. Butyryl-[acp] + Malonyl-[acyl-carrier protein] <=> 3-Oxohexanoyl-[acp] + CO2 + Acyl-carrier protein (R04952, EC 2.3.1.-). Catalysed by fatty acid synthase, bacteria type: M5I08_10805.
6) 3-Oxohexanoyl-[acp] <=> (3R)-3-Hydroxyhexanoyl-[acyl-carrier protein]. (3R)-3-Hydroxyhexanoyl-[acyl-carrier protein] + NADP+ <=> 3-Oxohexanoyl-[acp] + NADPH + H+ (R04953, EC 2.3.1.-). Catalysed by fatty acid synthase, bacteria type: M5I08_10805.
7) (3R)-3-Hydroxyhexanoyl-[acyl-carrier protein] <=> trans-Hex-2-enoyl-[acp]. (3R)-3-Hydroxyhexanoyl-[acyl-carrier protein] <=> trans-Hex-2-enoyl-[acp] + H2O (R04954, EC 2.3.1.-). Catalysed by fatty acid synthase, bacteria type: M5I08_10805.
8) trans-Hex-2-enoyl-[acp] <=> Hexanoyl-[acp]. Hexanoyl-[acp] + NAD+ <=> trans-Hex-2-enoyl-[acp] + NADH + H+ (R04955, EC 2.3.1.-). Catalysed by fatty acid synthase, bacteria type: M5I08_10805.
9) Hexanoyl-[acp] + Malonyl-[acyl-carrier protein] => 3-Oxooctanoyl-[acp]. Hexanoyl-[acp] + Malonyl-[acyl-carrier protein] <=> 3-Oxooctanoyl-[acp] + CO2 + Acyl-carrier protein (R04957, EC 2.3.1.-). Catalysed by fatty acid synthase, bacteria type: M5I08_10805.
10) 3-Oxooctanoyl-[acp] <=> (3R)-3-Hydroxyoctanoyl-[acyl-carrier protein]. (3R)-3-Hydroxyoctanoyl-[acyl-carrier protein] + NADP+ <=> 3-Oxooctanoyl-[acp] + NADPH + H+ (R04536, EC 2.3.1.-). Catalysed by fatty acid synthase, bacteria type: M5I08_10805.
11) (3R)-3-Hydroxyoctanoyl-[acyl-carrier protein] <=> trans-Oct-2-enoyl-[acp]. (3R)-3-Hydroxyoctanoyl-[acyl-carrier protein] <=> trans-Oct-2-enoyl-[acp] + H2O (R04537, EC 2.3.1.-). Catalysed by fatty acid synthase, bacteria type: M5I08_10805.
12) trans-Oct-2-enoyl-[acp] <=> Octanoyl-[acp]. Octanoyl-[acp] + NAD+ <=> trans-Oct-2-enoyl-[acp] + NADH + H+ (R04958, EC 2.3.1.-). Catalysed by fatty acid synthase, bacteria type: M5I08_10805.
13) Octanoyl-[acp] + Malonyl-[acyl-carrier protein] => 3-Oxodecanoyl-[acp]. Octanoyl-[acp] + Malonyl-[acyl-carrier protein] <=> 3-Oxodecanoyl-[acp] + CO2 + Acyl-carrier protein (R04960, EC 2.3.1.-). Catalysed by fatty acid synthase, bacteria type: M5I08_10805.
14) 3-Oxodecanoyl-[acp] <=> (3R)-3-Hydroxydecanoyl-[acyl-carrier protein]. (3R)-3-Hydroxydecanoyl-[acyl-carrier protein] + NADP+ <=> 3-Oxodecanoyl-[acp] + NADPH (R04534, EC 2.3.1.-). Catalysed by fatty acid synthase, bacteria type: M5I08_10805.
15) (3R)-3-Hydroxydecanoyl-[acyl-carrier protein] <=> trans-Dec-2-enoyl-[acp]. (3R)-3-Hydroxydecanoyl-[acyl-carrier protein] <=> trans-Dec-2-enoyl-[acp] + H2O (R04535, EC 2.3.1.-). Catalysed by fatty acid synthase, bacteria type: M5I08_10805.
16) trans-Dec-2-enoyl-[acp] <=> Decanoyl-[acp]. Decanoyl-[acp] + NAD+ <=> trans-Dec-2-enoyl-[acp] + NADH + H+ (R04961, EC 2.3.1.-). Catalysed by fatty acid synthase, bacteria type: M5I08_10805.
17) Decanoyl-[acp] + Malonyl-[acyl-carrier protein] => 3-Oxododecanoyl-[acp]. Decanoyl-[acp] + Malonyl-[acyl-carrier protein] <=> 3-Oxododecanoyl-[acp] + CO2 + Acyl-carrier protein (R04963, EC 2.3.1.-). Catalysed by fatty acid synthase, bacteria type: M5I08_10805.
18) 3-Oxododecanoyl-[acp] <=> (3R)-3-Hydroxydodecanoyl-[acyl-carrier protein]. (3R)-3-Hydroxydodecanoyl-[acyl-carrier protein] + NADP+ <=> 3-Oxododecanoyl-[acp] + NADPH + H+ (R04964, EC 2.3.1.-). Catalysed by fatty acid synthase, bacteria type: M5I08_10805.
19) (3R)-3-Hydroxydodecanoyl-[acyl-carrier protein] <=> trans-Dodec-2-enoyl-[acp]. (3R)-3-Hydroxydodecanoyl-[acyl-carrier protein] <=> trans-Dodec-2-enoyl-[acp] + H2O (R04965, EC 2.3.1.-). Catalysed by fatty acid synthase, bacteria type: M5I08_10805.
20) trans-Dodec-2-enoyl-[acp] <=> Dodecanoyl-[acyl-carrier protein]. Dodecanoyl-[acyl-carrier protein] + NAD+ <=> trans-Dodec-2-enoyl-[acp] + NADH + H+ (R04724, EC 2.3.1.-). Catalysed by fatty acid synthase, bacteria type: M5I08_10805.
21) Dodecanoyl-[acyl-carrier protein] + Malonyl-[acyl-carrier protein] => 3-Oxotetradecanoyl-[acp]. Dodecanoyl-[acyl-carrier protein] + Malonyl-[acyl-carrier protein] <=> 3-Oxotetradecanoyl-[acp] + CO2 + Acyl-carrier protein (R04726, EC 2.3.1.-). Catalysed by fatty acid synthase, bacteria type: M5I08_10805.
22) 3-Oxotetradecanoyl-[acp] <=> (3R)-3-Hydroxytetradecanoyl-[acyl-carrier protein]. (3R)-3-Hydroxytetradecanoyl-[acyl-carrier protein] + NADP+ <=> 3-Oxotetradecanoyl-[acp] + NADPH + H+ (R04566, EC 2.3.1.-). Catalysed by fatty acid synthase, bacteria type: M5I08_10805.
23) (3R)-3-Hydroxytetradecanoyl-[acyl-carrier protein] <=> trans-Tetradec-2-enoyl-[acp]. (3R)-3-Hydroxytetradecanoyl-[acyl-carrier protein] <=> trans-Tetradec-2-enoyl-[acp] + H2O (R04568, EC 2.3.1.-). Catalysed by fatty acid synthase, bacteria type: M5I08_10805.
24) trans-Tetradec-2-enoyl-[acp] <=> Tetradecanoyl-[acp]. Tetradecanoyl-[acp] + NAD+ <=> trans-Tetradec-2-enoyl-[acp] + NADH + H+ (R04966, EC 2.3.1.-). Catalysed by fatty acid synthase, bacteria type: M5I08_10805.
25) Tetradecanoyl-[acp] + Malonyl-[acyl-carrier protein] => 3-Oxohexadecanoyl-[acp]. Tetradecanoyl-[acp] + Malonyl-[acyl-carrier protein] <=> 3-Oxohexadecanoyl-[acp] + CO2 + Acyl-carrier protein (R04968, EC 2.3.1.-). Catalysed by fatty acid synthase, bacteria type: M5I08_10805.
26) 3-Oxohexadecanoyl-[acp] <=> (3R)-3-Hydroxypalmitoyl-[acyl-carrier protein]. (3R)-3-Hydroxypalmitoyl-[acyl-carrier protein] + NADP+ <=> 3-Oxohexadecanoyl-[acp] + NADPH + H+ (R04543, EC 2.3.1.-). Catalysed by fatty acid synthase, bacteria type: M5I08_10805.
27) (3R)-3-Hydroxypalmitoyl-[acyl-carrier protein] <=> trans-Hexadec-2-enoyl-[acp]. (3R)-3-Hydroxypalmitoyl-[acyl-carrier protein] <=> trans-Hexadec-2-enoyl-[acp] + H2O (R04544, EC 2.3.1.-). Catalysed by fatty acid synthase, bacteria type: M5I08_10805.
28) trans-Hexadec-2-enoyl-[acp] <=> Hexadecanoyl-[acp]. Hexadecanoyl-[acp] + NAD+ <=> trans-Hexadec-2-enoyl-[acp] + NADH + H+ (R04969, EC 2.3.1.-). Catalysed by fatty acid synthase, bacteria type: M5I08_10805.

Reaction sequence 2:
1) Acetyl-CoA <=> Malonyl-CoA. ATP + Acetyl-CoA + HCO3- <=> ADP + Orthophosphate + Malonyl-CoA (R00742, EC 6.4.1.2). Catalysed by acetyl-CoA carboxylase biotin carboxyl carrier protein: M5I08_09255; acetyl-CoA/propionyl-CoA carboxylase carboxyl transferase subunit: M5I08_12035.
2) Malonyl-CoA => Malonyl-[acyl-carrier protein]. Malonyl-CoA + Acyl-carrier protein <=> CoA + Malonyl-[acyl-carrier protein] (R01626, EC 2.3.1.-). Catalysed by fatty acid synthase, bacteria type: M5I08_10805.
3) From the substrate of step 1: Acetyl-CoA => Acetyl-[acyl-carrier protein]. Acetyl-CoA + Acyl-carrier protein <=> CoA + Acetyl-[acyl-carrier protein] (R01624, EC 2.3.1.-). Catalysed by fatty acid synthase, bacteria type: M5I08_10805.
4) Acetyl-[acyl-carrier protein] + Malonyl-[acyl-carrier protein] => Acetoacetyl-[acp]. Reaction R04355 (M5I08_10805), as in step 1 of reaction sequence 1.

Further reactions:
- Hexadecanoic acid => Palmitoyl-CoA. ATP + Hexadecanoic acid + CoA <=> AMP + Palmitoyl-CoA + Diphosphate (R01280, EC 6.2.1.3). Catalysed by long-chain-fatty-acid---CoA ligase: M5I08_13880.
- Hexadecanoyl-[acp] + Malonyl-[acyl-carrier protein] => 3-Oxostearoyl-[acp]. Hexadecanoyl-[acp] + Malonyl-[acyl-carrier protein] <=> 3-Oxostearoyl-[acp] + Acyl-carrier protein + CO2 (R07762, EC 2.3.1.-). Catalysed by fatty acid synthase, bacteria type: M5I08_10805.
- 3-Oxostearoyl-[acp] <=> (3R)-3-Hydroxyoctadecanoyl-[acyl-carrier protein]. 3-Oxostearoyl-[acp] + NADPH + H+ <=> (3R)-3-Hydroxyoctadecanoyl-[acyl-carrier protein] + NADP+ (R07763, EC 2.3.1.-). Catalysed by fatty acid synthase, bacteria type: M5I08_10805.
- (3R)-3-Hydroxyoctadecanoyl-[acyl-carrier protein] <=> (2E)-Octadecenoyl-[acp]. (3R)-3-Hydroxyoctadecanoyl-[acyl-carrier protein] <=> (2E)-Octadecenoyl-[acp] + H2O (R07764, EC 2.3.1.-). Catalysed by fatty acid synthase, bacteria type: M5I08_10805.
- (2E)-Octadecenoyl-[acp] <=> Octadecanoyl-[acyl-carrier protein]. (2E)-Octadecenoyl-[acp] + NADH + H+ <=> Octadecanoyl-[acyl-carrier protein] + NAD+ (R07765, EC 2.3.1.-). Catalysed by fatty acid synthase, bacteria type: M5I08_10805.
- Octadecanoyl-[acyl-carrier protein] => Oleoyl-[acyl-carrier protein]. Octadecanoyl-[acyl-carrier protein] + 2 Reduced ferredoxin + Oxygen + 2 H+ <=> Oleoyl-[acyl-carrier protein] + 2 Oxidized ferredoxin + 2 H2O (R03370, EC 1.14.19.2). Catalysed by acyl-[acyl-carrier protein] desaturase: M5I08_09855, M5I08_22180.
- Hexadecanoyl-[acp] => Hexadecenoyl-[acyl-carrier protein]. Hexadecanoyl-[acp] + 2 Reduced ferredoxin + Oxygen + 2 H+ <=> Hexadecenoyl-[acyl-carrier protein] + 2 Oxidized ferredoxin + 2 H2O (R08161, EC 1.14.19.2). Catalysed by acyl-[acyl-carrier protein] desaturase: M5I08_09855, M5I08_22180.
- Hexadecanoyl-[acp] => Palmitoyl-CoA. Hexadecanoyl-[acp] + CoA <=> Palmitoyl-CoA + Acyl-carrier protein (R10700, EC 2.3.1.-). Catalysed by fatty acid synthase, bacteria type: M5I08_10805.
- Long-chain fatty acid => Long-chain acyl-CoA. ATP + Long-chain fatty acid + CoA <=> AMP + Diphosphate + Long-chain acyl-CoA (R00390, EC 6.2.1.3). Catalysed by long-chain-fatty-acid---CoA ligase: M5I08_13880.
- Malonyl-CoA + Acetyl-CoA => Long-chain acyl-CoA. Acetyl-CoA + n Malonyl-CoA + n NADPH + n NADH + 2n H+ <=> Long-chain acyl-CoA + n CoA + n CO2 + n NADP+ + n NAD+ + n H2O (R12328, EC 2.3.1.-). Catalysed by fatty acid synthase, bacteria type: M5I08_10805.

The pathway described above: Fatty acid biosynthesis - Candidatus Mycobacterium methanotrophicum
KEGG pathway mmeh00061
Class: Metabolism > Lipid metabolism

Modules complete in this genome:
- beta-Oxidation, acyl-CoA synthesis (M00086)
- Fatty acid biosynthesis, elongation (M00083)
